# Inositol phosphate metabolism - Pseudomonas umsongensis
KEGG pathway pum00562
Organism: Pseudomonas umsongensis (Prokaryotes > Bacteria > other Gammaproteobacteria > Pseudomonas)
The steps and any description are KEGG's general ones. This genome's genes are matched to them by orthology.
Only part of this genome's gene assignments is listed here.
Class: Metabolism > Carbohydrate metabolism

Reactions:
1D-myo-Inositol 3-phosphate => myo-Inositol. 1D-myo-Inositol 3-phosphate + H2O <=> myo-Inositol + Orthophosphate (R01187, EC 3.1.3.25). Catalysed by myo-inositol-1(or 4)-monophosphatase: HGP31_05305, HGP31_25915.
Inositol 1-phosphate => myo-Inositol. Inositol 1-phosphate + H2O <=> myo-Inositol + Orthophosphate (R01185, EC 3.1.3.25). Catalysed by myo-inositol-1(or 4)-monophosphatase: HGP31_05305, HGP31_25915.
3-Oxopropanoate => Acetyl-CoA. 3-Oxopropanoate + CoA + NAD+ <=> Acetyl-CoA + CO2 + NADH + H+ (R00705, EC 1.2.1.18, 1.2.1.27). Catalysed by malonate-semialdehyde dehydrogenase (acetylating) / methylmalonate-semialdehyde dehydrogenase: HGP31_03670, HGP31_03785, HGP31_10640, HGP31_13560.
3-Oxopropanoate => Acetyl-CoA. 3-Oxopropanoate + CoA + NADP+ <=> Acetyl-CoA + CO2 + NADPH + H+ (R00706, EC 1.2.1.18). Catalysed by malonate-semialdehyde dehydrogenase (acetylating) / methylmalonate-semialdehyde dehydrogenase: HGP31_03670, HGP31_03785, HGP31_10640, HGP31_13560.
Glycerone phosphate => D-Glyceraldehyde 3-phosphate. D-Glyceraldehyde 3-phosphate <=> Glycerone phosphate (R01015, EC 5.3.1.1). Catalysed by triosephosphate isomerase (TIM): HGP31_04085.
myo-Inositol 4-phosphate => myo-Inositol. myo-Inositol 4-phosphate + H2O <=> myo-Inositol + Orthophosphate (R01186, EC 3.1.3.25). Catalysed by myo-inositol-1(or 4)-monophosphatase: HGP31_05305, HGP31_25915.
